One subsystem of KBase model GCF_000695835.1, a genome-scale metabolic model of Mycoplasmopsis californica: 16 reactions and 1 gene.
The model file names no subsystems; reactions are grouped by the subsystem or pathway that their identifiers have in BiGG, VMH, KEGG or MetaCyc, so a group may be only a fragment of its pathway.

1. L-Glutamate:tRNA(Glu) ligase (AMP-forming), EC 6.1.1.17, 6.1.1.24
   ATP + L-Glutamate + tRNA-Glu => PPi + AMP + H+ + L-Glutamyl-tRNA-Glu  (cytosol)
   Genes: MCFN_RS01200

2. Fe(II):oxygen oxidoreductase, EC 1.16.3.1
   2 H2O + 4 fe3 => O2 + 4 H+ + 4 Fe2+  (cytosol)

3. protoheme ferro-lyase (protoporphyrin-forming), EC 4.99.1.1
   Protoporphyrin + Fe2+ => Heme + 2 H+  (cytosol)

4. S-Adenosyl-L-methionine:uroporphyrin-III C-methyltransferase, EC 4.99.1.4
   Sirohydrochlorin + Fe2+ => 2 H+ + Siroheme  (cytosol)

5. Nicotinate-nucleotide:dimethylbenzimidazole phospho-D-ribosyltransferase, EC 2.4.2.21
   Nicotinate ribonucleotide + Dimethylbenzimidazole => H+ + Niacin + alpha-Ribazole 5'-phosphate  (cytosol)

6. alpha-ribazole 5-phosphate phosphatase, EC 3.1.3.73
   H2O + alpha-Ribazole 5'-phosphate => Phosphate + alpha-Ribazole  (cytosol)

7. Adenosylcobalamin 5'-phosphate synthase, EC 2.7.8.26
   alpha-Ribazole + Adenosylcobinamide-GDP => H+ + GMP + Calomide  (cytosol)

8. ATP:cobinamide Cobeta-adenosyltransferase, EC 2.5.1.17
   ATP + H+ + Cobinamide => Triphosphate + Adenosyl cobinamide  (cytosol)

9. Adenosyl cobinamide kinase, EC 2.7.1.156
   ATP + Adenosyl cobinamide => ADP + H+ + Adenosyl cobinamide phosphate  (cytosol)

10. Adenosyl cobinamide phosphate guanyltransferase, EC 2.7.7.62
   GTP + Adenosyl cobinamide phosphate => PPi + H+ + Adenosylcobinamide-GDP  (cytosol)

11. 5-aminolevulinate hydro-lyase (adding 5-aminolevulinate and cyclizing; porphobilinogen-forming), EC 4.2.1.24
   2 5-Aminolevulinate => 2 H2O + H+ + Porphobilinogen  (cytosol)

12. porphobilinogen:(4-[2-carboxyethyl]-3-[carboxymethyl]pyrrol-2-yl)methyltransferase (hydrolysing), EC 2.5.1.61, 4.3.1.8
   H2O + 4 Porphobilinogen => 4 NH3 + Hydroxymethylbilane  (cytosol)

13. Hydroxymethylbilane hydro-lyase(cyclizing), EC 4.2.1.75
   Hydroxymethylbilane => H2O + UroporphyrinogenIII  (cytosol)

14. S-Adenosyl-L-methionine:uroporphyrin-III C-methyltransferase, EC 2.1.1.107
   2 S-Adenosyl-L-methionine + UroporphyrinogenIII => 2 S-Adenosyl-homocysteine + H+ + Precorrin 2  (cytosol)

15. S-Adenosyl-L-methionine:uroporphyrin-III C-methyltransferase, EC 1.3.1.76
   NAD + Precorrin 2 => NADH + 2 H+ + Sirohydrochlorin  (cytosol)

16. Uroporphyrinogen-III carboxy-lyase, EC 4.1.1.37
   4 H+ + UroporphyrinogenIII => 4 CO2 + CoproporphyrinogenIII  (cytosol)

Subsystem: Porphyrin and chlorophyll metabolism